CMP-3-deoxy-D-manno-octulosonate biosynthesis in Alkalicaulis satelles

Class: Nucleotide-sugar biosynthesis. Proteins placed by automatic annotation (unreviewed entries).

Sub-pathway: CMP-3-deoxy-D-manno-octulosonate from 3-deoxy-D-manno-octulosonate and CTP
Step 1 of 1: 3-deoxy-manno-octulosonate cytidylyltransferase (EC 2.7.7.38). Genes: kdsB (F1654_07415, A0A5M6ZFU1)
  3-deoxy-alpha-D-manno-oct-2-ulosonate + CTP = CMP-3-deoxy-beta-D-manno-octulosonate + diphosphate [RHEA:23448]
